Heme synthesis in Delphinapterus leucas
Subsystem of 9749 (GEMsforTrophicLevels), a genome-scale metabolic model of Delphinapterus leucas. It holds 4 reactions and 2 genes.

- 3 O2 + 2 protoporphyrinogen IX → 6 H2O + 2 protoporphyrin in the mitochondria. Protoporphyrinogen Oxidase, Mitochondrial (EC 1.3.3.4), encoded by PPOX. PMID 8771201.
- Fe2+ + protoporphyrin → 2 H+ + heme in the mitochondria. Ferrochelatase, Mitochondrial (EC 4.99.1.1), encoded by FECH. PMID 7983009.
- 1.5 O2 + protoporphyrinogen IX → 3 H2O + protoporphyrin in the cytosol. Protoporphyrinogen Oxidase (Aerobic), no gene assigned. PMID 21749716.
- Fe2+ + protoporphyrin → 2 H+ + heme in the cytosol. Ferrochelatase, Cytosol, no gene assigned. PMID 21749716.

Genes: FECH, PPOX